A KEGG organism pathway
Organism: Solitalea canadensis (Prokaryotes > Bacteria > Bacteroidota > Solitalea)
Genes are placed on KEGG's reference pathway by orthology. The organism may not use every step.

[Reactions]
- Digalactosylceramide => Galactosylceramide. Digalactosylceramide + H2O <=> Galactosylceramide + D-Galactose (R04019, EC 3.2.1.22). Catalysed by alpha-galactosidase: Solca_0509, Solca_1514, Solca_2503.
- Sulfatide => Galactosylceramide. Sulfatide + H2O <=> Galactosylceramide + Sulfate (R04856, EC 3.1.6.1). Catalysed by arylsulfatase: Solca_1940, Solca_1942, Solca_1955.
- Glucosylceramide => N-Acylsphingosine. Glucosylceramide + H2O <=> D-Glucose + N-Acylsphingosine (R01498, EC 3.2.1.45). Catalysed by glucosylceramidase: Solca_0315, Solca_1072, Solca_1073.
- Lactosylceramide => Glucosylceramide. Lactosylceramide + H2O <=> Glucosylceramide + D-Galactose (R03355, EC 3.2.1.23). Catalysed by beta-galactosidase: Solca_1237, Solca_1617, Solca_1762, Solca_2168.
- Gangliotriaosylceramide-II3 sulfate => Lactosylceramide sulfate. Gangliotriaosylceramide-II3 sulfate + H2O <=> Lactosylceramide sulfate + N-Acetyl-D-galactosamine (R12963, EC 3.2.1.52). Catalysed by hexosaminidase: Solca_0319, Solca_0821, Solca_0919, Solca_0978, Solca_1765, Solca_2762, Solca_3967.
- Globoside => alpha-D-Galactosyl-(1->4)-beta-D-galactosyl-(1->4)-beta-D-glucosyl-(1<->1)-ceramide. alpha-D-Galactosyl-(1->4)-beta-D-galactosyl-(1->4)-beta-D-glucosyl-(1<->1)-ceramide + N-Acetyl-D-galactosamine <=> Globoside + H2O (R04184, EC 3.2.1.52). Catalysed by hexosaminidase: Solca_0319, Solca_0821, Solca_0919, Solca_0978, Solca_1765, Solca_2762, Solca_3967.
- alpha-D-Galactosyl-(1->4)-beta-D-galactosyl-(1->4)-beta-D-glucosyl-(1<->1)-ceramide => Lactosylceramide. alpha-D-Galactosyl-(1->4)-beta-D-galactosyl-(1->4)-beta-D-glucosyl-(1<->1)-ceramide + H2O <=> D-Galactose + Lactosylceramide (R03618, EC 3.2.1.22). Catalysed by alpha-galactosidase: Solca_0509, Solca_1514, Solca_2503.
- N-Acetyl-D-galactosaminyl-(N-acetylneuraminyl)-D-galactosyl-D-glucosylceramide => GM3. N-Acetyl-D-galactosaminyl-(N-acetylneuraminyl)-D-galactosyl-D-glucosylceramide + H2O <=> GM3 + N-Acetyl-D-galactosamine (R04586, EC 3.2.1.52). Catalysed by hexosaminidase: Solca_0319, Solca_0821, Solca_0919, Solca_0978, Solca_1765, Solca_2762, Solca_3967.
- GA2 => Lactosylceramide. GA2 + H2O <=> Lactosylceramide + N-Acetyl-D-galactosamine (R03492, EC 3.2.1.52). Catalysed by hexosaminidase: Solca_0319, Solca_0821, Solca_0919, Solca_0978, Solca_1765, Solca_2762, Solca_3967.
- D-Glucosylsphingosine => Sphingosine. D-Glucosylsphingosine + H2O <=> D-Glucose + Sphingosine (R13178, EC 3.2.1.45). Catalysed by glucosylceramidase: Solca_0315, Solca_1072, Solca_1073.

Name of this pathway: Sphingolipid metabolism - Solitalea canadensis
KEGG pathway scn00600
Class: Metabolism > Lipid metabolism
